Organism: Selenomonas sputigena ATCC 35185. Proteins placed by automatic annotation (unreviewed entries).

Member: aldose 1-epimerase (EC 5.1.3.3). Genes: Selsp_2111 (C9LWQ4)
  alpha-D-glucose = beta-D-glucose [RHEA:10264]

Pathway: hexose metabolism (carbohydrate metabolism) in Selenomonas sputigena ATCC 35185.
